Taurine and hypotaurine metabolism - Achromobacter aegrifaciens
KEGG pathway aaeg00430
Organism: Achromobacter aegrifaciens (Prokaryotes > Bacteria > Betaproteobacteria > Achromobacter)
The steps and any description are KEGG's general ones. This genome's genes are matched to them by orthology.
Class: Metabolism > Metabolism of other amino acids

Phosphate acetyltransferase-acetate kinase pathway, acetyl-CoA => acetate (module M00579, complete in this genome)
1) Acetyl-CoA <=> Acetyl phosphate. Acetyl-CoA + Orthophosphate <=> CoA + Acetyl phosphate (R00230, EC 2.3.1.8). Catalysed by phosphate acetyltransferase: RA224_07075, RA224_18445.
2) Acetyl phosphate <=> Acetate. ATP + Acetate <=> ADP + Acetyl phosphate (R00315, EC 2.7.2.1). Catalysed by acetate kinase: RA224_07070.

Further reactions
- L-Cysteate => Taurine. L-Cysteate <=> Taurine + CO2 (R01682, EC 4.1.1.15). Catalysed by glutamate decarboxylase: RA224_09190.
- Sulfoacetaldehyde => Acetyl phosphate + Sulfite. Sulfoacetaldehyde + Orthophosphate <=> Acetyl phosphate + Sulfite (R05651, EC 2.3.3.15). Catalysed by sulfoacetaldehyde acetyltransferase: xsc (RA224_18450).
- Taurine => Sulfoacetaldehyde. Taurine + H2O + 2 Ferricytochrome c <=> Sulfoacetaldehyde + Ammonia + 2 Ferrocytochrome c + 2 H+ (R01685, EC 1.4.2.-). Catalysed by taurine dehydrogenase small subunit: RA224_18405; taurine dehydrogenase large subunit: RA224_18400.
- Taurine => 5-L-Glutamyl-taurine. (5-L-Glutamyl)-peptide + Taurine <=> Peptide + 5-L-Glutamyl-taurine (R01687, EC 2.3.2.2). Catalysed by gamma-glutamyltranspeptidase / glutathione hydrolase: RA224_07215, ggt (RA224_09080), ggt (RA224_19495), RA224_25680, ggt (RA224_27755), RA224_28110, RA224_28615.
- 3-Sulfino-L-alanine => Hypotaurine. 3-Sulfino-L-alanine <=> Hypotaurine + CO2 (R02466, EC 4.1.1.15). Catalysed by glutamate decarboxylase: RA224_09190.

Modules complete in this genome
- Phosphate acetyltransferase-acetate kinase pathway, acetyl-CoA => acetate (M00579)
